Organism: Pogonomyrmex barbatus. Proteins placed by automatic annotation (unreviewed entries).

Other members. Genes: LOC105431736 (A0A6I9WM62)

Pathway: phosphatidylcholine biosynthesis (phospholipid metabolism) in Pogonomyrmex barbatus.
